Pathway: Pyrimidine metabolism - Bythopirellula goksoeyrii
KEGG pathway bgok00240
Organism: Bythopirellula goksoeyrii (Prokaryotes > Bacteria > Planctomycetota > Bythopirellula)
Genes are placed on KEGG's reference pathway by orthology. The organism may not use every step.
Class: Metabolism > Nucleotide metabolism

[Pyrimidine ribonucleotide biosynthesis, UMP => UDP/UTP,CDP/CTP (module M00052, complete in this genome)]
1) UMP <=> UDP. ATP + UMP <=> ADP + UDP (R00158, EC 2.7.4.22). Catalysed by uridylate kinase: pyrH (Pr1d_16310).
2) UDP <=> UTP. ATP + UDP <=> ADP + UTP (R00156, EC 2.7.4.6). Catalysed by nucleoside-diphosphate kinase: ndk (Pr1d_28470).
3) UTP => CTP. ATP + UTP + Ammonia <=> ADP + Orthophosphate + CTP (R00571, EC 6.3.4.2). Catalysed by CTP synthase: pyrG (Pr1d_17800). Alternatively: ATP + UTP + L-Glutamine + H2O <=> ADP + Orthophosphate + CTP + L-Glutamate (R00573, EC 6.3.4.2). Catalysed by CTP synthase: pyrG.
4) CTP <=> CDP. ATP + CDP <=> ADP + CTP (R00570, EC 2.7.4.6). Catalysed by nucleoside-diphosphate kinase: ndk.

[De novo pyrimidine biosynthesis, glutamine (+ PRPP) => UMP (module M00051, partly present)]
1) L-Glutamine => Carbamoyl phosphate. 2 ATP + L-Glutamine + HCO3- + H2O <=> 2 ADP + Orthophosphate + L-Glutamate + Carbamoyl phosphate (R00575, EC 6.3.5.5). Catalysed by carbamoyl-phosphate synthase large subunit: carB (Pr1d_08910); carbamoyl-phosphate synthase small subunit: carA (Pr1d_13560).
2) Carbamoyl phosphate => N-Carbamoyl-L-aspartate. Carbamoyl phosphate + L-Aspartate <=> Orthophosphate + N-Carbamoyl-L-aspartate (R01397, EC 2.1.3.2). Catalysed by aspartate carbamoyltransferase catalytic subunit: pyrB (Pr1d_00750).
3) N-Carbamoyl-L-aspartate <=> (S)-Dihydroorotate. (S)-Dihydroorotate + H2O <=> N-Carbamoyl-L-aspartate (R01993, EC 3.5.2.3). Catalysed by dihydroorotase: pyrC (Pr1d_26320).
4) (S)-Dihydroorotate <=> Orotate. (S)-Dihydroorotate + Fumarate <=> Orotate + Succinate (R01867, EC 1.3.98.1). Catalysed by dihydroorotate dehydrogenase (fumarate): preA_1 (Pr1d_10530). Alternatively: (S)-Dihydroorotate + NAD+ <=> Orotate + H+ + NADH (R01869, EC 1.3.1.14). Catalysed by dihydroorotate dehydrogenase electron transfer subunit: pyrK (Pr1d_00480); dihydroorotate dehydrogenase (NAD+) catalytic subunit: pyrD (Pr1d_19330).
5) Orotate + 5-Phospho-alpha-D-ribose 1-diphosphate <=> Orotidine 5'-phosphate. Orotidine 5'-phosphate + Diphosphate <=> Orotate + 5-Phospho-alpha-D-ribose 1-diphosphate (R01870, EC 2.4.2.10). Catalysed by orotate phosphoribosyltransferase: pyrE (Pr1d_48150).
6) Orotidine 5'-phosphate => UMP. Orotidine 5'-phosphate <=> UMP + CO2 (R00965, EC 4.1.1.23). Catalysed by orotidine-5'-phosphate decarboxylase: Pr1d_00110.

[Pyrimidine degradation, uracil => beta-alanine, thymine => 3-aminoisobutanoate (module M00046, partly present)]
1) Uracil <=> 5,6-Dihydrouracil. 5,6-Dihydrouracil + NAD+ <=> Uracil + NADH + H+ (R00977, EC 1.3.1.1). Catalysed by dihydropyrimidine dehydrogenase (NAD+) subunit PreA: preA_2 (Pr1d_19080).
2) 5,6-Dihydrouracil <=> 3-Ureidopropionate. 5,6-Dihydrouracil + H2O <=> 3-Ureidopropionate (R02269, EC 3.5.2.2). Catalysed by dihydropyrimidinase: Pr1d_19060.
3) 3-Ureidopropionate => beta-Alanine. 3-Ureidopropionate + H2O <=> beta-Alanine + CO2 + Ammonia (R00905, EC 3.5.1.6). Catalysed by beta-ureidopropionase: Pr1d_23700.
4) New starting compound: Thymine <=> (R)-5,6-Dihydrothymine. (R)-5,6-Dihydrothymine + NAD+ <=> Thymine + NADH + H+ (R11026, EC 1.3.1.1). Catalysed by dihydropyrimidine dehydrogenase (NAD+) subunit PreA: preA_2.
5) (R)-5,6-Dihydrothymine <=> (R)-3-Ureidoisobutyrate. (R)-5,6-Dihydrothymine + H2O <=> (R)-3-Ureidoisobutyrate (R03055, EC 3.5.2.2). Catalysed by dihydropyrimidinase: Pr1d_19060.
6) (R)-3-Ureidoisobutyrate => (R)-3-Amino-2-methylpropanoate. (R)-3-Ureidoisobutyrate + H2O <=> (R)-3-Amino-2-methylpropanoate + CO2 + Ammonia (R04666, EC 3.5.1.6). Catalysed by beta-ureidopropionase: Pr1d_23700.

[Pyrimidine deoxyribonucleotide biosynthesis, UDP => dTTP (module M00938, partly present)]
1) UDP => dUDP. dUDP + Thioredoxin disulfide + H2O <=> Thioredoxin + UDP (R02018, EC 1.17.4.1). Catalysed by ribonucleoside-diphosphate reductase alpha chain: nrdJ_1 (Pr1d_05490).
2) dUDP <=> dUTP. ATP + dUDP <=> ADP + dUTP (R02331, EC 2.7.4.6). Catalysed by nucleoside-diphosphate kinase: ndk.
3) dUTP => dUMP. Reaction R02100. No gene is listed for this step.
4) dUMP => dTMP. dUMP + 5,10-Methylenetetrahydrofolate <=> Dihydrofolate + dTMP (R02101, EC 2.1.1.45). Catalysed by thymidylate synthase: thyA (Pr1d_48620).
5) dTMP => dTDP. ATP + dTMP <=> ADP + dTDP (R02094, EC 2.7.4.9). Catalysed by dTMP kinase: tmk (Pr1d_16180).
6) dTDP <=> dTTP. ATP + dTDP <=> ADP + dTTP (R02093, EC 2.7.4.6). Catalysed by nucleoside-diphosphate kinase: ndk.

[Deoxyribonucleotide biosynthesis, ADP/GDP/CDP/UDP => dATP/dGTP/dCTP/dUTP (module M00053, partly present)]
1) ADP => dADP. dADP + Thioredoxin disulfide + H2O <=> Thioredoxin + ADP (R02017, EC 1.17.4.1). Catalysed by ribonucleoside-diphosphate reductase alpha chain: nrdJ_1.
2) dADP => dATP. ATP + dADP <=> ADP + dATP (R01137, EC 2.7.4.6). Catalysed by nucleoside-diphosphate kinase: ndk.
3) New starting compound: GDP => dGDP. dGDP + Thioredoxin disulfide + H2O <=> GDP + Thioredoxin (R02019, EC 1.17.4.1). Catalysed by ribonucleoside-diphosphate reductase alpha chain: nrdJ_1.
4) dGDP => dGTP. ATP + dGDP <=> ADP + dGTP (R01857, EC 2.7.4.6). Catalysed by nucleoside-diphosphate kinase: ndk.
5) New starting compound: CDP => dCDP. dCDP + Thioredoxin disulfide + H2O <=> Thioredoxin + CDP (R02024, EC 1.17.4.1). Catalysed by ribonucleoside-diphosphate reductase alpha chain: nrdJ_1.
6) dCDP <=> dCTP. ATP + dCDP <=> ADP + dCTP (R02326, EC 2.7.4.6). Catalysed by nucleoside-diphosphate kinase: ndk.
7) New starting compound: UDP => dUDP. Reaction R02018 (nrdJ_1), as in step 1 of module M00938.
8) dUDP <=> dUTP. Reaction R02331 (ndk), as in step 2 of module M00938.

[Further reactions]
* Uracil => UMP. UMP + Diphosphate <=> Uracil + 5-Phospho-alpha-D-ribose 1-diphosphate (R00966, EC 2.4.2.9). Catalysed by uracil phosphoribosyltransferase: upp (Pr1d_26820).
* UMP => Uridine. UMP + H2O <=> Uridine + Orthophosphate (R00963, EC 3.1.3.5). Catalysed by 5'-nucleotidase: yutF (Pr1d_51590); 5'/3'-nucleotidase: surE (Pr1d_02530).
* Uridine <=> Uracil. Uridine + Orthophosphate <=> Uracil + alpha-D-Ribose 1-phosphate (R01876, EC 2.4.2.2). Catalysed by pyrimidine-nucleoside phosphorylase: pdp (Pr1d_19410); purine/pyrimidine-nucleoside phosphorylase: Pr1d_02280.
* dUMP => dUDP. ATP + dUMP <=> ADP + dUDP (R02098, EC 2.7.4.9). Catalysed by dTMP kinase: tmk.
* dUMP => Deoxyuridine. dUMP + H2O <=> Deoxyuridine + Orthophosphate (R02102, EC 3.1.3.5). Catalysed by 5'-nucleotidase: yutF; 5'/3'-nucleotidase: surE.
* Deoxyuridine <=> Uracil. Deoxyuridine + Orthophosphate <=> Uracil + 2-Deoxy-D-ribose 1-phosphate (R02484, EC 2.4.2.2). Catalysed by pyrimidine-nucleoside phosphorylase: pdp.
* dTMP => Thymidine. dTMP + H2O <=> Thymidine + Orthophosphate (R01569, EC 3.1.3.5). Catalysed by 5'-nucleotidase: yutF; 5'/3'-nucleotidase: surE.
* Thymidine <=> Thymine + 2-Deoxy-D-ribose 1-phosphate. Thymidine + Orthophosphate <=> Thymine + 2-Deoxy-D-ribose 1-phosphate (R01570, EC 2.4.2.2). Catalysed by pyrimidine-nucleoside phosphorylase: pdp; purine/pyrimidine-nucleoside phosphorylase: Pr1d_02280.
* dTTP => dTMP. dTTP + H2O <=> dTMP + Diphosphate (R11323, EC 3.6.1.-). Catalysed by nucleoside triphosphate pyrophosphatase: yhdE (Pr1d_28990).
* UTP => UMP. UTP + H2O <=> UMP + Diphosphate (R00662, EC 3.6.1.-). Catalysed by nucleoside triphosphate pyrophosphatase: yhdE.
* CTP => CMP. CTP + H2O <=> CMP + Diphosphate (R00515, EC 3.6.1.-). Catalysed by nucleoside triphosphate pyrophosphatase: yhdE.
* Cytosine => Uracil. Cytosine + H2O <=> Uracil + Ammonia (R00974, EC 3.5.4.1). Catalysed by cytosine/creatinine deaminase: tadA_2 (Pr1d_26410).
* Cytosine <=> Cytidine. Cytidine + Orthophosphate <=> Cytosine + alpha-D-Ribose 1-phosphate (R02296, EC 2.4.2.2). Catalysed by pyrimidine-nucleoside phosphorylase: pdp; purine/pyrimidine-nucleoside phosphorylase: Pr1d_02280.
* CMP => Cytidine. CMP + H2O <=> Cytidine + Orthophosphate (R00511, EC 3.1.3.5). Catalysed by 5'-nucleotidase: yutF; 5'/3'-nucleotidase: surE.
* CMP <=> CDP. ATP + CMP <=> ADP + CDP (R00512, EC 2.7.4.25). Catalysed by CMP/dCMP kinase: cmk (Pr1d_17950).
* dCMP => Deoxycytidine. dCMP + H2O <=> Deoxycytidine + Orthophosphate (R01664, EC 3.1.3.5). Catalysed by 5'-nucleotidase: yutF; 5'/3'-nucleotidase: surE.
* dCMP <=> dCDP. ATP + dCMP <=> ADP + dCDP (R01665, EC 2.7.4.25). Catalysed by CMP/dCMP kinase: cmk.
* 2'-Deoxy-5-hydroxymethylcytidine-5'-diphosphate => 2'-Deoxy-5-hydroxymethylcytidine-5'-triphosphate. 2'-Deoxy-5-hydroxymethylcytidine-5'-diphosphate + ATP <=> 2'-Deoxy-5-hydroxymethylcytidine-5'-triphosphate + ADP (R00139, EC 2.7.4.6). Catalysed by nucleoside-diphosphate kinase: ndk.
* Deoxycytidine => Deoxyuridine. Deoxycytidine + H2O <=> Deoxyuridine + Ammonia (R02485, EC 3.5.4.5). Catalysed by cytidine deaminase: cdd (Pr1d_26850).
* dCTP => dUTP. dCTP + H2O <=> dUTP + Ammonia (R02325, EC 3.5.4.13). Catalysed by dCTP deaminase: dcd (Pr1d_19160).
* Cytidine => Uridine. Cytidine + H2O <=> Uridine + Ammonia (R01878, EC 3.5.4.5). Catalysed by cytidine deaminase: cdd.
* 5-Methylcytosine => Thymine. 5-Methylcytosine + H2O <=> Thymine + Ammonia (R01411, EC 3.5.4.1). Catalysed by cytosine/creatinine deaminase: tadA_2.
* 2',3'-Cyclic UMP => 3'-UMP. 2',3'-Cyclic UMP + H2O <=> 3'-UMP (R03538, EC 3.1.4.16). Catalysed by 2',3'-cyclic-nucleotide 2'-phosphodiesterase: Pr1d_23240.
* 3'-UMP => Uridine. 3'-UMP + H2O <=> Uridine + Orthophosphate (R01877, EC 3.1.3.6). Catalysed by 5'/3'-nucleotidase: surE.
* 2',3'-Cyclic CMP => 3'-CMP. 2',3'-Cyclic CMP + H2O <=> 3'-CMP (R03929, EC 3.1.4.16). Catalysed by 2',3'-cyclic-nucleotide 2'-phosphodiesterase: Pr1d_23240.
* 3'-CMP => Cytidine. 3'-CMP + H2O <=> Cytidine + Orthophosphate (R02370, EC 3.1.3.6). Catalysed by 5'/3'-nucleotidase: surE.

[Modules complete in this genome]
* Pyrimidine ribonucleotide biosynthesis, UMP => UDP/UTP,CDP/CTP (M00052)
